Organism: Oryza punctata
Source: PlantRegMap (part 5 of 6)
Method: promoter scan with the factor's binding motif, no further support

Genes with the motif in their promoter, continued:
OPUNC05G11000, OPUNC01G04480, OPUNC04G15920, OPUNC11G17540, OPUNC06G11170, OPUNC07G16160, OPUNC09G12380, OPUNC02G32580, OPUNC08G09540, OPUNC06G02570, OP_Ba0089L24.35, EPlOPUG00000003670, OPUNC09G15650, OPUNC01G09310, OPUNC07G25780, OPUNC02G21020, OPUNC02G17810, OPUNC03G26700, OPUNC07G03730, OPUNC10G05660, OPUNC02G12220, OPUNC03G05770, OPUNC03G01430, OPUNC03G19760, PFP-ALPHA,
OPUNC09G08120, OPUNC04G15310, OPUNC09G03940, OPUNC06G13280, OPUNC01G29130, OPUNC04G27450, OPUNC06G24720, OPUNC09G10830, OPUNC05G14840, OPUNC06G23510, OPUNC09G15640, OPUNC01G25380, OPUNC07G06010, OPUNC12G03910, OPUNC01G12930, OPUNC01G39520, OPUNC06G17030, OPUNC02G01590, OPUNC02G06440, OPUNC09G02060, OPUNC09G02410, OPUNC05G04950, OPUNC01G17170, OPUNC10G02470, OPUNC02G24120,
OPUNC01G09170, EPlOPUG00000000654, OPUNC11G13270, OPUNC05G16260, OPUNC04G17380, OPUNC02G05580, OPUNC02G20350, OPUNC09G02460, OPUNC06G25490, OPUNC10G01760, OPUNC07G05670, OPUNC11G12300, OPUNC02G27530, OPUNC05G01520, OPUNC09G07580, OPUNC09G13360, OPUNC10G16370, OPUNC02G11040, OPUNC09G08470, OPUNC10G06620, OPUNC10G09830, OPUNC07G09730, OPUNC03G20450, OPUNC11G04420, OPUNC02G06210,
EPlOPUG00000000349, OPUNC01G26760, OPUNC07G11680, OPUNC12G11710, OPUNC01G32020, OPUNC08G15660, OPUNC02G15460, OPUNC05G11280, OPUNC02G13030, OPUNC04G24100, OPUNC11G06880, OPUNC06G17360, OPUNC03G04660, OPUNC06G11600, OPUNC07G04710, OPUNC02G25230, OPUNC06G08680, OPUNC08G13130, OPUNC04G23050, OPUNC09G09060, OPUNC10G06660, OPUNC01G20690, OPUNC04G02900, OPUNC11G00130, OPUNC01G22910,
OPUNC10G11110, OPUNC01G35350, OPUNC07G03830, OPUNC03G03370, OPUNC01G03460, OPUNC03G17620, OPUNC08G21630, OPUNC02G21680, OPUNC04G22790, OPUNC02G20670, OPUNC04G08580, OPUNC12G08070, OPUNC05G16070, OPUNC02G01740, OPUNC02G29590, OPUNC06G01160, OPUNC06G04750, OPUNC05G01180, OPUNC05G11210, OPUNC09G14020, OPUNC07G06190, OPUNC04G21560, OPUNC10G14580, OPUNC11G09800, OPUNC10G01640,
OPUNC02G14100, OPUNC03G34250, OPUNC11G15520, OPUNC02G34260, OPUNC01G42350, EPlOPUG00000000939, OPUNC04G20010, OPUNC10G01660, OPUNC06G14880, OPUNC04G28350, OPUNC06G13870, OPUNC10G16790, OPUNC02G24580, OPUNC04G17620, OPUNC03G30010, OPUNC07G14610, OPUNC02G06740, OPUNC03G36730, OPUNC11G00930, OPUNC03G27170, OPUNC05G21490, OPUNC06G19610, OPUNC06G05520, OPUNC07G07150, OPUNC06G20420,
OPUNC07G04130, OPUNC08G11890, OPUNC05G20200, OPUNC03G34850, OPUNC07G22600, OPUNC06G07440, OPUNC05G23180, OPUNC02G28960, OPUNC10G04610, OPUNC02G33650, OPUNC02G05450, OPUNC08G06020, OPUNC01G06300, OPUNC07G20470, OPUNC02G04500, OPUNC03G34980, OPUNC01G13900, OPUNC10G00530, OPUNC03G25960, OPUNC12G03700, OPUNC12G11040, OPUNC03G04670, OPUNC10G11050, OPUNC05G01940, OPUNC09G13040,
OPUNC01G26130, OPUNC06G15600, OPUNC05G01130, OPUNC02G09510, OPUNC03G10490, OPUNC03G16780, OPUNC01G10310, OPUNC06G11060, OPUNC01G05460, OPUNC08G00980, OPUNC03G26440, OPUNC01G28460, OPUNC07G22240, EPlOPUG00000002957, OPUNC04G25460, OPUNC12G13760, OPUNC02G12430, OPUNC02G20260, OPUNC12G02700, OPUNC03G02560, OPUNC01G29180, OPUNC10G16260, OPUNC02G19650, OPUNC02G35400, OPUNC08G01060,
OPUNC01G33770, OPUNC11G12260, OPUNC11G01590, OPUNC02G04810, OPUNC01G05730, OPUNC11G15380, OPUNC05G05930, OPUNC07G17040, OPUNC11G18450, OPUNC03G27780, OPUNC08G20590, OPUNC01G35060, OPUNC07G07000, OPUNC08G13800, OPUNC02G31970, OPUNC09G10930, OPUNC01G11620, EPlOPUG00000003580, OPUNC10G12700, OPUNC10G16500, OPUNC05G15980, OPUNC03G37430, OPUNC08G07020, OPUNC01G26780, OPUNC08G00970,
OPUNC11G08540, OPUNC08G05720, OPUNC05G04430, OPUNC08G10490, OPUNC03G36300, OPUNC05G10710, OPUNC06G08200, OPUNC03G17840, OPUNC07G03620, OPUNC01G05660, OPUNC06G09380, OPUNC06G22590, OPUNC08G10110, OPUNC02G11850, OPUNC01G06400, OPUNC03G08170, OPUNC04G21460, OPUNC07G04280, OPUNC10G13510, OPUNC08G21480, OPUNC01G07010, OPUNC01G12910, OPUNC02G00780, OPUNC03G21570, OPUNC11G08190,
OPUNC12G06710, OPUNC12G12140, OPUNC05G22790, OPUNC11G11210, OPUNC05G16970, OPUNC10G15250, OPUNC07G23510, OPUNC04G18640, OPUNC01G26750, OPUNC12G09930, OPUNC11G08880, OPUNC12G11840, OPUNC08G17320, OPUNC03G20420, OPUNC06G05900, OPUNC11G12980, OPUNC07G06470, OPUNC10G05820, OPUNC12G05090, OPUNC08G02880, OPUNC03G11740, OPUNC05G17040, OPUNC01G13910, OPUNC01G13410, OPUNC03G21360,
OPUNC01G40490, OPUNC06G13430, OPUNC10G12090, OPUNC12G02240, OPUNC05G00200, OPUNC01G16710, OPUNC01G00760, OPUNC10G15770, OP_Ba0089L24.30, OPUNC08G13850, OPUNC09G03980, OPUNC10G01900, OPUNC07G13510, OPUNC08G02640, OPUNC05G04900, OPUNC05G20600, EPlOPUG00000003389, OPUNC01G00750, OPUNC11G05410, OPUNC07G12660, OPUNC02G24870, OPUNC01G19890, OPUNC05G02670, OPUNC09G10400, OPUNC09G09410,
OPUNC04G17540, OPUNC01G42240, OPUNC06G07150, OPUNC09G08150, OPUNC08G06260, OPUNC09G17800, OPUNC04G13410, OPUNC07G07930, OPUNC03G14210, OPUNC10G09130, OPUNC03G29950, OPUNC06G00920, OPUNC03G35470, OPUNC06G23580, OPUNC08G16590, OPUNC02G15110, OPUNC01G03920, OPUNC12G05380, OPUNC02G28080, OPUNC04G14880, OPUNC07G02220, OPUNC09G13750, OPUNC04G02010, EPlOPUG00000003638, OPUNC02G06910,
OPUNC04G17780, OPUNC01G22600, OPUNC03G17900, OPUNC05G02900, OPUNC02G03810, OPUNC10G08120, OPUNC03G03460, OPUNC01G41100, OPUNC02G09820, OPUNC07G19880, OPUNC08G16090, OPUNC11G12990, OPUNC02G03890, OPUNC08G00510, OPUNC07G12270, EPlOPUG00000002274, OPUNC07G17540, OPUNC08G18380, OPUNC01G31320, OPUNC09G01460, OPUNC09G14920, OPUNC05G16990, OPUNC05G21270, EPlOPUG00000004248, OPUNC03G23340,
OPUNC03G34860, OPUNC10G10680, OPUNC04G25830, OPUNC01G30350, OPUNC07G22440, OPUNC08G03430, OPUNC01G16270, OPUNC03G34160, OPUNC01G14710, OPUNC01G31460, OPUNC03G31170, OPUNC03G31580, OPUNC07G09110, OPUNC01G19410, OPUNC07G11450, OPUNC12G12400, OPUNC03G34960, OPUNC01G38930, OPUNC08G07350, OPUNC01G04600, OPUNC03G37450, OPUNC06G12340, OPUNC09G09160, OPUNC07G17980, EPlOPUG00000003287,
OPUNC05G16300, OPUNC06G23260, OPUNC08G14750, OPUNC01G02800, OPUNC05G14460, OPUNC08G05870, OPUNC11G01400, OPUNC03G19300, OPUNC08G14230, OPUNC02G04690, OPUNC01G44610, OPUNC05G05890, OPUNC09G08000, OPUNC05G23450, OPUNC03G28780, OPUNC06G12150, OPUNC08G04590, OPUNC04G03430, OPUNC12G08610, OPUNC02G29700, OPUNC08G16070, OPUNC04G26290, OPUNC05G15500, OPUNC12G16300, OPUNC07G12510,
OPUNC05G24450, OPUNC04G04100, OPUNC08G06530, OPUNC02G25840, OPUNC05G03680, OPUNC02G15920, OPUNC11G03360, OPUNC07G04380, OPUNC02G25190, OPUNC06G19950, OPUNC10G10530, OPUNC09G08580, OPUNC02G12420, EPlOPUG00000000290, OPUNC02G08830, OPUNC05G06770, OPUNC12G17060, OPUNC09G13990, OPUNC09G16550, OPUNC02G16900, OPUNC11G04430, OPUNC01G17690, OPUNC03G35910, OPUNC03G30460, OPUNC07G25180,
OPUNC01G42340, OPUNC04G04370, OPUNC07G00170, OPUNC05G00610, OPUNC02G26880, OPUNC09G00730, OPUNC12G07000, OPUNC04G06450, OPUNC09G18650, OPUNC07G00600, OPUNC05G04170, OPUNC11G15150, OPUNC04G15110, OPUNC03G22670, EPlOPUG00000002941, OPUNC03G18030, OPUNC08G12890, OPUNC02G01430, OPUNC06G07240, EPlOPUG00000002422, OPUNC09G07070, OPUNC05G08550, OPUNC10G17770, OPUNC05G24610, OPUNC05G03150,
OPUNC07G01890, EPlOPUG00000000021, EPlOPUG00000001259, OPUNC07G00500, OPUNC04G09990, OPUNC02G22900, OPUNC09G17290, OPUNC03G33650, OPUNC07G01440, OPUNC03G20040, OPUNC11G13180, OPUNC01G15360, OPUNC09G11550, OPUNC05G15050, OPUNC11G08720, OPUNC06G04610, OPUNC02G05540, OPUNC06G14090, OPUNC03G02070, OPUNC01G04670, OPUNC02G14130, OPUNC11G01470, OPUNC08G12720, OPUNC07G10260, OPUNC06G00120,
OPUNC03G32600, OPUNC08G00470, OPUNC08G15510, OPUNC02G01810, OPUNC06G02320, OPUNC04G01990, OPUNC04G15370, OPUNC02G27040, EPlOPUG00000000969, OPUNC03G31730, OPUNC08G09940, OPUNC03G27080, OPUNC07G22530, OPUNC02G26290, OPUNC06G04290, OPUNC01G01440, OPUNC08G02840, OPUNC04G10230, OPUNC10G10610, OPUNC04G27740, OPUNC03G25280, OPUNC04G05470, OPUNC11G01110, OPUNC09G04450, OPUNC02G30790,
OPUNC10G04270, OPUNC09G02450, OPUNC03G18640, OPUNC11G19410, OPUNC07G09780, OPUNC08G19460, OPUNC05G08640, OPUNC12G05510, OPUNC08G21980, OPUNC08G01690, OPUNC01G25980, OPUNC05G05660, OPUNC07G03850, OPUNC09G01440, OPUNC04G13650, OPUNC08G10350, OPUNC02G05080, OPUNC07G04800, OPUNC09G14110, OPUNC01G10810, OPUNC07G23620, OPUNC06G17180, OPUNC03G32010, OPUNC12G06390, OPUNC05G20090,
OPUNC01G12710, OPUNC10G03940, OPUNC04G06810, OPUNC09G00890, OPUNC01G10510, OPUNC03G06040, OPUNC12G16170, OPUNC02G01030, OPUNC05G02570, OPUNC02G33530, OPUNC11G19190, EPlOPUG00000000915, OPUNC11G10970, OPUNC06G17520, OPUNC08G20720, OPUNC08G18580, OPUNC03G18050, OPUNC03G37150, OPUNC07G07630, OPUNC01G30330, OPUNC05G09190, OPUNC07G20490, OPUNC12G16450, EPlOPUG00000002987, OPUNC10G09270,
OPUNC05G00800, OPUNC12G13750, OPUNC01G09900, EPlOPUG00000001005, OPUNC02G28470, OPUNC08G21350, OPUNC02G01830, OPUNC05G09980, OPUNC12G10500, OPUNC05G07270, OPUNC11G13650, OPUNC10G17060, OPUNC03G00580, OPUNC01G11770, OPUNC12G17470, OPUNC01G38530, OPUNC10G05110, OPUNC11G13100, OPUNC07G10120, OPUNC11G17530, OPUNC03G31380, OPUNC08G17570, OPUNC07G23760, OPUNC01G37470, OPUNC11G03850,
OPUNC08G18740, OPUNC05G25050, OPUNC09G08880, OPUNC08G20210, OPUNC01G20570, OPUNC03G35460, OPUNC04G10820, OPUNC05G15770, OPUNC06G19510, OPUNC01G31870, OPUNC06G04850, OPUNC01G42040, OPUNC04G10210, OPUNC05G07650, OPUNC04G22380, OPUNC05G00510, OPUNC03G14330, OPUNC02G24970, OPUNC06G25230, OPUNC02G21610, EPlOPUG00000000272, OPUNC07G23030, OPUNC03G01890, OPUNC04G01840, OPUNC06G20200,
OPUNC02G04370, OPUNC06G06980, OPUNC01G30380, OPUNC04G11610, OPUNC07G12200, OPUNC01G19830, OPUNC05G17390, OPUNC06G16440, OPUNC09G18160, OPUNC02G32490, OPUNC04G23930, OPUNC12G11910, OPUNC02G00710, OPUNC04G02180, OPUNC01G41920, OPUNC07G02510, LSM4, OPUNC03G27680, OPUNC01G37390, OPUNC06G09150, OPUNC01G19340, OPUNC05G12110, OPUNC10G17340, OPUNC04G17320, OPUNC07G10920,
EPlOPUG00000003998, OPUNC05G10780, OPUNC05G16320, OPUNC06G21870, EPlOPUG00000001918, OPUNC03G17570, OPUNC06G19370, OPUNC02G21690, OPUNC05G25170, OPUNC01G12620, OPUNC04G18300, OPUNC07G14230, OPUNC07G01530, EPlOPUG00000000991, OPUNC12G18600, OPUNC08G02560, OPUNC07G04370, OPUNC04G25260, OPUNC09G00560, OPUNC11G11000, OPUNC02G06470, OPUNC06G12680, OPUNC03G04510, OPUNC06G19450, OPUNC02G16710,
OPUNC08G03130, OPUNC08G10910, OPUNC04G13020, OPUNC05G19850, OPUNC07G14760, OPUNC04G15610, OPUNC01G07550, OPUNC02G25480, OPUNC10G13570, OPUNC03G17480, OPUNC10G15680, OPUNC04G08450, OPUNC03G01910, OPUNC02G23500, OPUNC02G16930, OPUNC02G18390, OPUNC07G06850, OPUNC05G20220, OPUNC09G14850, OPUNC04G22340, OPUNC04G02280, OPUNC12G08290, OPUNC12G15130, EPlOPUG00000001715, OPUNC02G24760,
OPUNC02G34650, OPUNC09G13540, OPUNC12G12780, OPUNC11G13000, OPUNC04G22810, OPUNC01G05980, OPUNC01G42120, OPUNC04G17340, EPlOPUG00000001755, OPUNC04G07120, OPUNC07G20160, OPUNC01G38590, OPUNC11G10320, EPlOPUG00000000378, OPUNC01G40530, EPlOPUG00000000197, OPUNC03G24760, OPUNC02G35150, OPUNC07G11890, OPUNC02G16490, OPUNC02G06260, OPUNC03G30140, OPUNC01G14720, OPUNC03G36150, OPUNC04G18350,
OPUNC09G00860, OPUNC06G05010, OPUNC01G06080, OPUNC01G08360, OPUNC09G14380, OPUNC03G08800, OPUNC06G24370, OPUNC06G00930, OPUNC03G22610, OPUNC10G02050, OPUNC02G20730, OPUNC10G07680, OPUNC02G24650, OPUNC12G10270, OPUNC05G16720, OPUNC04G07700, OPUNC02G25790, OPUNC10G07930, OPUNC05G06630, OPUNC04G16210, EPlOPUG00000003483, OPUNC01G04750, OPUNC01G31690, OPUNC07G05920, OPUNC02G16330,
OPUNC01G10530, OPUNC04G25410, OPUNC04G10350, OPUNC08G21520, OPUNC08G19180, OPUNC07G05240, OPUNC08G10680, OPUNC05G12370, OPUNC03G35920, EPlOPUG00000000992, OPUNC03G10060, OPUNC04G05350, OPUNC05G05630, OPUNC02G04730, OPUNC04G11120, OPUNC04G21490, OPUNC11G07870, EPlOPUG00000003210, EPlOPUG00000004615, OPUNC02G12720, OPUNC03G12010, OPUNC05G12390, OPUNC10G15210, EPlOPUG00000000386, OPUNC06G19710,
OPUNC04G11390, OPUNC07G23830, OPUNC03G30550, OPUNC08G00440, OPUNC03G35630, OPUNC07G00510, OPUNC12G16140, OPUNC04G05130, OPUNC11G14750, OPUNC02G15710, EPlOPUG00000001781, OPUNC03G32780, OPUNC09G07440, OPUNC02G24100, OPUNC06G16400, OPUNC12G04310, OPUNC05G06740, OPUNC07G00530, OPUNC01G02290, OPUNC05G08380, OPUNC02G03910, OPUNC02G29970, OPUNC10G12360, OPUNC07G20240, OPUNC01G06170,
OPUNC01G36780, OPUNC02G12750, OPUNC03G01010, OPUNC06G09870, OPUNC06G19080, OPUNC01G44050, OP_Ba0021N11.20, OPUNC11G16580, OPUNC03G17030, OPUNC04G08000, OPUNC06G06010, OPUNC07G13610, OPUNC03G11220, OPUNC03G38430, OPUNC08G05940, OPUNC12G14670, OPUNC07G05590, OPUNC01G13210, OPUNC11G07260, OPUNC07G21340, OPUNC10G12530, MCM7, OPUNC01G44450, OPUNC03G32190, OPUNC12G17310,
OPUNC01G32400, OPUNC09G16760, OPUNC07G20710, OPUNC04G25140, OPUNC05G17220, OPUNC05G04320, OPUNC01G14240, OPUNC11G03980, OPUNC06G15610, OPUNC03G01860, OPUNC04G21170, OPUNC11G07350, OPUNC07G13620, OPUNC03G31390, OPUNC10G09760, OPUNC08G08440, OPUNC12G16520, OPUNC04G18720, OPUNC03G16140, OPUNC09G02350, OPUNC04G21750, OPUNC06G06910, OPUNC04G25910, OPUNC01G06750, OPUNC06G21600,
OPUNC01G37130, OPUNC02G01220, OPUNC05G21080, OPUNC08G00640, OPUNC08G11400, OPUNC12G14930, OPUNC02G34250, OPUNC05G13700, OPUNC05G07730, OPUNC10G14390, OPUNC03G03790, OPUNC03G08350, OPUNC02G33900, OPUNC07G22310, OPUNC01G11000, OPUNC06G23030, OPUNC01G11370, OPUNC09G04050, OPUNC05G07570, OPUNC01G41340, OPUNC02G28140, OPUNC02G24180, OPUNC03G10100, OPUNC02G03690, OPUNC11G07630,
EPlOPUG00000004134, OPUNC05G08450, OPUNC03G07820, OPUNC07G11840, OPUNC01G33380, OPUNC02G25730, OPUNC02G28050, OPUNC03G33490, OPUNC02G33350, OPUNC07G18700, OPUNC01G20250, OPUNC05G16860, OPUNC02G35720, OPUNC08G09130, OPUNC02G19670, OPUNC04G01050, OPUNC05G17590, OPUNC02G31370, OPUNC03G13070, OPUNC09G11250, OPUNC01G18310, OPUNC01G37630, OPUNC03G20470, OPUNC06G22800, OPUNC01G10220,
OPUNC11G10990, OPUNC01G19460, OPUNC06G01150, OPUNC09G04650, OPUNC02G27570, OPUNC07G02410, OPUNC03G11330, OPUNC08G12690, OPUNC08G17310, OPUNC07G18810, EPlOPUG00000004492, EPlOPUG00000004822, OPUNC04G27800, OPUNC06G18850, OPUNC03G23690, OPUNC02G33970, OPUNC03G09160, OPUNC01G21800, OPUNC09G14010, OPUNC03G36630, OPUNC03G37170, OPUNC01G05620, OPUNC04G16380, OPUNC09G00510, OPUNC06G16750,
OPUNC04G19190, OPUNC02G27200, OPUNC09G15500, OPUNC12G12220, OPUNC06G24710, OPUNC07G12240, OPUNC07G08390, OPUNC02G20530, EPlOPUG00000002463, OPUNC03G32160, OPUNC12G12320, OPUNC03G36380, OPUNC02G12640, OPUNC06G07350, OPUNC09G12330, OPUNC12G16120, OPUNC03G24860, OPUNC09G07840, OPUNC03G04870, OPUNC09G18660, OPUNC04G23180, OPUNC08G00720, OPUNC11G00490, OPUNC02G04130, OPUNC01G39560,
OPUNC03G29080, OPUNC09G05740, OPUNC06G08210, OPUNC01G09750, OPUNC11G17520, OPUNC01G14130, OPUNC03G33640, OPUNC11G11290, OPUNC01G07300, OPUNC07G01860, OPUNC07G19920, OPUNC01G04780, OPUNC02G06720, OPUNC08G18200, OPUNC09G10190, OPUNC02G29490, OPUNC10G12880, OPUNC03G35800, OPUNC04G15900, OPUNC07G21200, OPUNC10G11630, OPUNC11G02300, OPUNC03G16220, OPUNC07G03550, OPUNC09G09940,
OPUNC09G03460, OPUNC11G02560, OPUNC05G13960, OPUNC03G26370, OPUNC09G04610, OPUNC07G03690, OPUNC08G20570, OPUNC01G22260, OPUNC11G02630, OPUNC05G20350, EPlOPUG00000003236, OPUNC07G16060, OPUNC02G28870, OPUNC03G20970, OPUNC02G06500, OPUNC05G25830, OPUNC10G11020, OPUNC02G02640, EPlOPUG00000001452, OPUNC09G10920, OPUNC06G15690, OPUNC02G20610, OPUNC06G16460, OPUNC06G14650, OPUNC01G30000,
OPUNC05G25570, OPUNC04G13830, OPUNC03G33100, OP_Ba0089L24.41, OPUNC10G08450, OPUNC01G44300, OPUNC06G20850, EPlOPUG00000000674, OPUNC05G14780, OPUNC12G09920, OPUNC09G09910, OPUNC09G03880, OPUNC01G30290, OPUNC12G14680, OPUNC08G07120, OPUNC08G12580, OPUNC05G17500, OPUNC11G18230, OPUNC04G06940, OPUNC02G35540, OPUNC07G08260, OPUNC11G03860, OPUNC01G36350, OPUNC03G14580, OPUNC02G29900,
OPUNC06G10220, OPUNC11G13670, OPUNC09G06700, OPUNC08G20450, OPUNC02G20740, OPUNC01G41960, OPUNC02G00410, OPUNC06G14260, OPUNC04G08120, OPUNC02G34410, OPUNC10G04320, OPUNC03G24980, OPUNC08G03070, OPUNC01G25490, OPUNC06G14810, OPUNC01G44720, OPUNC07G19570, OPUNC05G25240, EPlOPUG00000000438, OPUNC02G25930, OPUNC06G02580, OPUNC02G34370, OPUNC01G25500, OPUNC11G16060, OPUNC01G18390,
OPUNC10G10720, OPUNC01G42560, OPUNC02G34560, OPUNC05G01250, OPUNC01G28760, OPUNC02G29200, OPUNC06G25750, OPUNC01G15320, OPUNC02G13690, OPUNC08G03620, OPUNC06G15680, OPUNC12G15490, OPUNC04G11470, OPUNC07G22910, OPUNC01G44420, OPUNC11G06040, OPUNC08G13530, OPUNC11G18680, OPUNC07G18090, EPlOPUG00000001336, OPUNC03G11720, OPUNC04G02760, OPUNC03G31940, OPUNC01G19310, OPUNC04G25660,
OPUNC05G20210, OPUNC10G01690, OPUNC04G04930, OPUNC06G12410, OPUNC06G21630, OPUNC05G14450, OPUNC05G08590, OPUNC07G03740, OPUNC05G13670, OPUNC02G31760, OPUNC05G24440, OPUNC02G04950, OPUNC09G14930, OPUNC12G06670, OPUNC03G25700, OPUNC08G10220, OPUNC09G01540, OPUNC05G07210, OPUNC11G15310, OPUNC02G08300, OPUNC02G17460, OPUNC01G42980, EPlOPUG00000004669, OPUNC12G05080, OPUNC06G12460,
OPUNC01G41670, OPUNC06G24380, OPUNC07G08980, OPUNC06G19050, OPUNC05G22900, OPUNC08G20220, OPUNC06G11180, OPUNC12G05750, OPUNC07G12960, OPUNC01G07440, OPUNC08G19490, OPUNC08G05120, OPUNC07G21190, OPUNC01G37090, OPUNC04G15250, OPUNC03G38220, OPUNC07G18680, OPUNC03G30790, OPUNC04G22540, OPUNC12G16060, OPUNC09G12370, OPUNC05G05290, OPUNC02G19770, OPUNC12G14960, OPUNC06G11530,
OPUNC06G21770, OPUNC09G10110, OPUNC12G15640, OPUNC11G16800, OPUNC04G10570, OPUNC11G16730, OPUNC11G06160, OPUNC10G06930, OPUNC08G03740, OPUNC11G12950, OPUNC04G21850, OPUNC07G15650, OPUNC12G02780, OPUNC01G10820, EPlOPUG00000002940, OPUNC12G06780, OPUNC01G03910, OPUNC12G11970, OPUNC04G07380, OPUNC01G03250, OPUNC04G24230, OPUNC06G19090, OPUNC06G01560, OPUNC03G35740, EPlOPUG00000004000,
EPlOPUG00000003282, OPUNC11G00110, OPUNC02G18380, OPUNC03G26530, OPUNC04G06390, OPUNC03G05750, OPUNC03G10990, OPUNC04G07660, OPUNC02G02380, OPUNC08G12110, OPUNC02G19720, OPUNC05G18660, OPUNC09G17760, OPUNC05G22310, OPUNC08G13430, OPUNC11G08140, OPUNC12G15850, OPUNC01G06380, OPUNC03G10550, OPUNC06G23900, OPUNC02G06870, OPUNC07G17880, OPUNC02G03620, OPUNC06G22410, OPUNC10G05280,
OPUNC11G00450, OPUNC04G18920, OPUNC01G39700, OPUNC08G10060, OPUNC11G05450, OPUNC08G15630, OPUNC01G26110, OPUNC02G33840, OPUNC12G00940, OPUNC01G09100, OPUNC02G07410, OPUNC02G32660, OPUNC07G01690, OPUNC06G13220, OPUNC01G26690, OPUNC12G09650, OPUNC06G01390, OPUNC02G01230, OPUNC09G14310, OPUNC12G05970, OPUNC02G22970, OPUNC10G14030, OPUNC06G07670, OPUNC06G14540, OPUNC06G03970,
OPUNC04G20650, OPUNC05G20110, OPUNC03G34590, OPUNC01G03050, OPUNC11G04620, OPUNC03G05990, OPUNC06G00750, OPUNC06G23050, OPUNC08G01360, OPUNC07G18530, OPUNC01G14660, OPUNC01G38960, OPUNC03G28360, OPUNC05G18030, OPUNC03G06150, OPUNC03G35050, OPUNC04G14090, OPUNC02G02460, MOCS3, OPUNC03G31550, OPUNC12G03970, OPUNC05G01240, OPUNC01G20670, OPUNC01G02700, OPUNC01G06090,
OPUNC05G06170, OPUNC01G20020, OPUNC07G07640, OPUNC09G03270, OPUNC05G04810, OPUNC09G03950, OPUNC01G39350, OPUNC02G21250, OPUNC01G11860, OPUNC09G08430, OPUNC08G13220, OPUNC12G04670, OPUNC11G18290, OPUNC10G02820, OPUNC05G01000, OPUNC12G14200, OPUNC03G34360, OPUNC07G13050, OPUNC03G01220, OPUNC08G17100, OPUNC03G11920, OPUNC03G06100, OPUNC04G25060, OPUNC09G18000, OPUNC12G04780,
OPUNC06G00490, OPUNC05G01400, EPlOPUG00000002292, OPUNC01G10970, OPUNC09G06860, OPUNC01G31170, OPUNC02G12860, OPUNC04G13990, OPUNC01G03370, OPUNC07G08110, OPUNC07G20330, OPUNC06G25790, OPUNC05G13330, OPUNC07G07740, OPUNC05G15530, OPUNC05G14060, OPUNC08G15300, OPUNC10G03120, OPUNC10G10440, OPUNC02G02720, OPUNC01G03890, OPUNC05G07390, OPUNC12G04980, OPUNC11G11590, OPUNC01G01110,
OPUNC01G12650, OPUNC10G01430, OPUNC09G04160, OPUNC10G13530, OPUNC01G41730, OPUNC03G16520, OPUNC01G10830, EPlOPUG00000003833, OPUNC09G11790, OPUNC02G12350, OPUNC04G12180, OPUNC02G03030, OPUNC11G05490, OPUNC05G24130, OPUNC04G25780, OPUNC01G23480, OPUNC03G15320, OPUNC01G26510, OPUNC09G18340, OPUNC09G04390, OPUNC10G13740, OPUNC08G15100, OPUNC04G17500, OPUNC12G14720, OPUNC08G16210,
OPUNC08G02010, OPUNC06G12920, OPUNC12G01480, OPUNC02G34730, OPUNC11G18250, OPUNC07G09370, OPUNC04G22840, OPUNC05G01200, EPlOPUG00000002129, OPUNC12G01310, OPUNC09G08730, EPlOPUG00000001323, OPUNC07G11920, OPUNC09G06440, OPUNC11G02060, OPUNC11G04820, EPlOPUG00000002072, OPUNC07G03200, OPUNC05G25130, OPUNC08G16580, OPUNC12G04860, OPUNC01G13200, OPUNC02G01570, OPUNC11G01070, OPUNC02G21090,
OPUNC08G09040, OPUNC08G13520, OPUNC06G15590, OPUNC08G09190, OPUNC09G11360, OPUNC12G14770, OPUNC09G13690, OPUNC06G01060, OPUNC03G19880, OPUNC08G18450, OPUNC03G16510, OPUNC06G22530, OPUNC08G13930, OPUNC05G04750, OPUNC05G03930, OPUNC03G05660, OPUNC01G28770, OPUNC12G05710, OPUNC08G08070, OPUNC09G04520, OPUNC12G12300, OPUNC09G05150, OPUNC01G42420, OPUNC09G17250, OPUNC01G24850,
OPUNC11G07770, OPUNC05G17670, OPUNC06G02310, OPUNC06G05440, EPlOPUG00000000062, OPUNC09G17260, OPUNC09G16060, OPUNC09G03430, OPUNC03G32710, EPlOPUG00000004827, OPUNC11G04330, OPUNC06G19630, OPUNC01G11940, OPUNC02G22090, OPUNC04G15230, EPlOPUG00000002081, OPUNC08G04170, OPUNC12G11240, OPUNC05G01980, OPUNC07G02400, OPUNC01G11500, EPlOPUG00000001119, OPUNC08G09720, OPUNC10G09750, OPUNC05G24490,
OPUNC02G17510, OPUNC03G36460, OPUNC01G33570, EPlOPUG00000004589, OPUNC01G31570, OPUNC03G17700, OPUNC09G16090, OPUNC12G07210, OPUNC09G03180, OPUNC02G01640, OPUNC04G19450, OPUNC06G10270, OPUNC11G14270, OPUNC06G08450, OPUNC04G17750, OPUNC08G16850, OPUNC06G18180, OPUNC02G29060, OPUNC05G11790, OPUNC08G01500, OPUNC03G06860, OPUNC07G02920, OPUNC04G16860, OPUNC12G13520, OPUNC12G00350,
OPUNC09G08650, OPUNC07G24510, OPUNC11G13130, OPUNC06G03690, OPUNC08G16870, OPUNC06G02830, OPUNC06G02140, OPUNC02G06540, OPUNC11G11020, OPUNC03G23470, OPUNC03G32520, OPUNC09G15150, OPUNC08G11210, OPUNC03G19840, OPUNC08G19900, OPUNC05G07580, OPUNC01G28230, OPUNC03G25690, OPUNC06G18690, OPUNC05G16500, OPUNC03G08490, OPUNC04G11350, OPUNC03G33450, OPUNC09G10030, OPUNC11G02370,
OPUNC07G11550, OPUNC03G20920, OPUNC09G08600, OPUNC07G13120, OPUNC04G04890, OPUNC02G15610, OPUNC02G17860, OPUNC03G12630, OPUNC08G02910, OPUNC10G17780, OPUNC05G12060, OPUNC02G08870, OPUNC02G13160, OPUNC08G01800, OPUNC03G34100, OPUNC04G20100, OPUNC01G39140, OPUNC03G21490, OPUNC01G30320, OPUNC01G22610, OPUNC03G27180, OPUNC02G34710, OPUNC02G16280, OPUNC02G34520, OPUNC07G11870,
OPUNC04G23970, OPUNC03G22750, OPUNC11G16760, OPUNC05G03070, OPUNC03G09780, OPUNC12G03100, OPUNC04G09840, OPUNC09G10610, OPUNC06G04060, OPUNC11G19590, OPUNC03G38450, OPUNC05G15180, OPUNC11G18200, OPUNC04G25150, OPUNC02G02620, OPUNC03G28990, OPUNC08G03600, OPUNC02G18890, OPUNC03G29210, OPUNC11G07640, OPUNC04G25040, OPUNC02G30960, OPUNC04G25850, OPUNC12G11050, OPUNC01G14880,
OPUNC07G22840, OPUNC12G12210, OPUNC01G05420, OPUNC03G36890, OPUNC03G12820, OPUNC03G10850, OPUNC04G05890, OPUNC06G17690, OPUNC05G10370, OPUNC03G29760, OPUNC02G02320, OPUNC04G11820, OPUNC02G28320, OPUNC03G33200, OPUNC03G30240, OPUNC07G03120, OPUNC04G15380, OPUNC02G32040, OPUNC02G26630, EPlOPUG00000000242, OPUNC05G21610, OPUNC06G03410, OPUNC01G36520, OPUNC11G01670, OPUNC06G21640,
OPUNC12G14350, OPUNC01G05940, OPUNC05G17210, EPlOPUG00000003343, OPUNC06G23820, OPUNC12G13610, OPUNC06G15820, OPUNC05G18230, OPUNC10G00850, OPUNC11G05280, OPUNC10G10850, OPUNC10G07010, OPUNC06G08290, OPUNC02G08680, OPUNC04G12780, OPUNC01G25530, OPUNC02G27130, OPUNC04G12190, EPlOPUG00000005201, OPUNC06G15900, OPUNC06G09470, OPUNC02G17690, OPUNC01G19380, OPUNC09G10870, OPUNC07G22820,
OPUNC08G13500, EPlOPUG00000004696, OPUNC12G10070, OPUNC10G14750, OPUNC07G02470, OPUNC01G11210, OPUNC02G24620, OPUNC08G18470, OPUNC10G14060, OPUNC12G16430, OPUNC03G20410, OPUNC11G20080, OPUNC12G02900, OPUNC07G18100, OPUNC07G00010, OPUNC09G14510, OPUNC11G14410, OPUNC02G00540, OPUNC05G19170, OPUNC11G07850, OPUNC11G03540, OPUNC11G13520, OPUNC04G21050, OPUNC01G06600, OPUNC03G32350,
OPUNC01G29400, OPUNC08G02770, EPlOPUG00000004670, OPUNC01G26490, OPUNC09G03750, OPUNC01G02550, OPUNC03G28860, OPUNC12G12820, OPUNC02G30700, OPUNC10G15500, OPUNC04G16570, OPUNC11G05130, OPUNC03G28590, OPUNC09G17940, OPUNC04G03970, OPUNC03G13350, OPUNC04G11840, OPUNC06G25910, OPUNC11G02050, OPUNC01G41200, OPUNC02G02880, OPUNC08G07590, OPUNC12G04500, OPUNC01G14570, OPUNC03G32760,
OPUNC05G15410, OPUNC08G13330, OPUNC03G03540, OPUNC12G00260, OPUNC12G00230, OPUNC04G15850, OPUNC02G16320, OPUNC05G09340, OPUNC08G14840, OPUNC07G21210, OPUNC12G00270, OPUNC05G19400, OPUNC09G13860, OPUNC08G20730, OPUNC04G08490, OPUNC06G05600, OPUNC03G27420, OPUNC12G02520, OPUNC02G23790, OPUNC06G08880, OPUNC09G10780, OPUNC03G38820, OPUNC06G08460, EIF6, OPUNC08G04600,
OPUNC03G28980, OPUNC02G04360, EPlOPUG00000004735, OPUNC03G30430, OPUNC03G12080, OPUNC12G09360, OPUNC06G08850, OPUNC11G12640, OPUNC12G07790, OPUNC06G21850, OPUNC01G08790, OPUNC10G14040, OPUNC04G02400, OPUNC05G24950, OPUNC01G05120, OPUNC12G00390, OPUNC01G02620, OPUNC06G08600, EPlOPUG00000001719, OPUNC12G14740, OPUNC02G24370, OPUNC12G13350, OPUNC09G13300, OPUNC04G05090, OPUNC09G06930,
OPUNC04G10260, OPUNC02G04820, OPUNC06G09060, EPlOPUG00000001912, OPUNC02G01340, OPUNC03G38200, OPUNC03G07150, OPUNC01G30260, OPUNC01G31430, OPUNC10G06360, EPlOPUG00000002027, OPUNC03G13180, OPUNC11G05110, OPUNC08G14720, OPUNC04G12770, OPUNC04G18690, EPlOPUG00000002272, OPUNC03G07530, OPUNC03G04030, OPUNC07G19500, OPUNC12G01880, OPUNC02G00950, OPUNC04G24570, OPUNC03G02010, OPUNC08G04180,
OPUNC03G03690, OPUNC07G23410, OPUNC04G07870, OPUNC05G11340, OPUNC01G05020, OPUNC03G36590, OPUNC09G03840, OPUNC12G12360, OPUNC02G30320, OPUNC01G05340, OPUNC04G26210, OPUNC12G01550, OPUNC07G05320, OPUNC05G11700, OPUNC01G03880, OPUNC01G31930, OPUNC07G23050, OPUNC01G26540, OPUNC10G14490, OPUNC05G24260, OPUNC08G18010, OPUNC09G12570, OPUNC08G01870, OPUNC08G14410, OPUNC10G12690,
OPUNC11G17770, OPUNC07G21050, OPUNC09G15330, OPUNC03G13460, OPUNC07G14990, OPUNC02G07280, OPUNC01G02310, MED11, OPUNC09G01740, OPUNC06G07590, OPUNC02G24590, OPUNC03G05140, OPUNC02G16410, OPUNC06G14210, OPUNC02G34600, OPUNC02G23290, OPUNC03G05800, OPUNC07G21630, OPUNC01G33640, OPUNC09G00800, OPUNC09G18120, OPUNC10G06590, OPUNC03G11820, OPUNC05G18360, OPUNC03G27060,
OPUNC03G00740, OPUNC07G08160, OPUNC03G07870, OPUNC07G19820, OPUNC04G22220, OPUNC01G12300, OPUNC03G27950, OPUNC08G16490, OPUNC06G04050, OPUNC08G12060, OPUNC09G11800, OPUNC07G00490, OPUNC06G05470, OPUNC01G12100, OPUNC01G33650, OPUNC04G15270, OPUNC11G03900, OPUNC10G17830, OPUNC06G04400, OPUNC09G18500, OPUNC12G04360, OPUNC05G12630, OPUNC07G07460, OPUNC11G08100, OPUNC06G00440,
OPUNC07G21700, OPUNC11G06640, OPUNC01G03380, OPUNC02G06940, OPUNC04G19860, OPUNC04G00860, OPUNC09G12090, OPUNC05G11710, OPUNC11G01080, OPUNC03G13090, OPUNC04G15240, OPUNC09G12130, OPUNC05G15800, OPUNC12G01330, OPUNC05G08970, OPUNC08G19470, OPUNC11G14860, OPUNC12G03390, OPUNC12G11940, OPUNC09G07060, OPUNC06G18310, OPUNC12G17230, OPUNC10G02010, OPUNC04G14730, OPUNC02G32350,
OPUNC06G16100, OPUNC07G13160, OPUNC03G02150, OPUNC06G14760, OPUNC05G18310, OPUNC01G10320, OPUNC04G00570, COQ5, OPUNC09G18700, OPUNC06G07830, OPUNC02G25590, OPUNC04G04540, OPUNC05G03500, OPUNC05G05210, OPUNC11G04640, OPUNC03G12250, OPUNC09G06940, OPUNC11G02970, OPUNC03G08610, OPUNC03G29460, OPUNC08G10000, OPUNC06G07920, OPUNC06G16350, OPUNC11G15680, OPUNC01G44140,
OPUNC03G30450, OPUNC11G14400, OPUNC08G11970, OPUNC02G27450, OPUNC07G03100, OPUNC04G16120, OPUNC04G07070, OPUNC04G27490, OPUNC01G36760, OPUNC02G18930, OPUNC11G09230, OPUNC08G20300, OPUNC02G11210, OPUNC10G11360, OPUNC04G03040, OPUNC01G07410, OPUNC01G33210, OPUNC04G22270, OPUNC06G05190, EPlOPUG00000001413, OPUNC03G23030, OPUNC01G10750, OPUNC12G09330, OPUNC08G21390, OPUNC04G05280,
OPUNC01G40720, OPUNC12G11220, OPUNC11G12490, OPUNC10G11780, OPUNC01G41350, OPUNC08G13730, OPUNC08G08810, OPUNC04G11360, OPUNC10G04080, OPUNC03G31400, OPUNC05G03640, OPUNC03G34830, OPUNC02G21170, EPlOPUG00000004053, OPUNC03G08150, OPUNC10G01140, OPUNC08G00560, OPUNC11G04900, OPUNC11G03480, OPUNC03G01140, OPUNC05G04820, OPUNC08G11350, OPUNC01G11760, OPUNC11G00610, OPUNC01G25760,
OPUNC07G03430, OPUNC01G08910, OPUNC04G03030, OPUNC03G10270, OPUNC11G02200, OPUNC10G17890, OPUNC09G18730, OPUNC03G27540, OPUNC03G29900, OPUNC07G17020, OPUNC03G33580, OPUNC02G04530, OPUNC01G09240, OPUNC03G16670, OPUNC02G31280, OPUNC10G12860, OPUNC07G15970, OPUNC09G11490, OPUNC09G05110, OPUNC07G01810, OPUNC04G16420, OPUNC10G07370, EPlOPUG00000003114, OPUNC06G09540, OPUNC10G11610,
OPUNC02G21840, OPUNC06G21000, OPUNC01G13380, EPlOPUG00000001519, OPUNC10G02150, OPUNC02G03730, OPUNC02G16100, OPUNC04G25960, OPUNC03G31070, OPUNC03G34720, OPUNC03G35090, OPUNC11G01300, OPUNC04G28390, OPUNC06G19070, OPUNC03G18690, OPUNC03G37340, OPUNC03G26520, OPUNC07G19860, OPUNC10G01110, OPUNC04G09200, OPUNC05G04660, OPUNC02G16870, OPUNC04G17830, OPUNC02G08490, OPUNC12G15150,
OPUNC08G05910, OPUNC01G16190, OPUNC12G16510, OPUNC10G11570, OPUNC10G04310, OPUNC07G21010, OPUNC04G13480, OPUNC05G05710, OPUNC11G16670, OPUNC04G22210, OPUNC02G10200, OPUNC08G21500, OPUNC04G18480, OPUNC04G11430, OPUNC02G24780, OPUNC09G02840, OPUNC07G03080, OPUNC09G01620, OPUNC06G24190, OPUNC05G03280, OPUNC03G25480, OPUNC11G11530, OPUNC12G11250, OPUNC03G13380, OPUNC01G34380,
OPUNC02G33030, OPUNC07G00110, OPUNC03G07070, EPlOPUG00000005143, OPUNC03G15270, OPUNC10G06280, OPUNC11G10270, OPUNC03G30580, OPUNC08G08660, OPUNC04G25860, OPUNC05G22380, OPUNC12G05770, OPUNC04G22420, OPUNC03G04410, OPUNC10G16540, OPUNC03G37630, OPUNC07G01070, OPUNC05G22620, OPUNC12G16340, OPUNC01G07140, OPUNC08G06810, OPUNC05G02610, OPUNC03G18450, OPUNC03G25820, OPUNC02G23580,
OPUNC07G20180, OPUNC05G08420, EPlOPUG00000003158, EPlOPUG00000000351, OPUNC03G09280, OPUNC12G04330, OPUNC03G11620, OPUNC07G24370, OPUNC03G12120, OPUNC08G04430, OPUNC03G33820, OPUNC12G12870, OPUNC02G23880, OPUNC09G12250, OPUNC12G07800, OPUNC06G15080, OPUNC02G25460, OPUNC03G08910, EPlOPUG00000000618, OPUNC01G18860, OPUNC06G01290, OPUNC08G03470, OPUNC12G02130, OPUNC03G34170, OPUNC04G17770,
OPUNC03G32030, OPUNC06G06450, OPUNC11G19000, OPUNC03G16290, OPUNC05G19660, OPUNC07G24230, OPUNC05G00730, EPlOPUG00000004967, OPUNC10G06150, OPUNC01G02680, OPUNC01G36900, OPUNC08G19250, OPUNC01G39250, OPUNC06G02590, OPUNC12G18220, OPUNC01G42290, OPUNC10G17040, OPUNC03G29280, OPUNC10G02290, OPUNC07G08250, OPUNC03G34260, OPUNC03G07160, OPUNC08G01330, OPUNC02G28760, OPUNC03G16920,
OPUNC03G20520, OPUNC03G26480, OPUNC02G05700, OPUNC09G07820, OPUNC05G24990, OPUNC07G00040, OPUNC10G13190, OPUNC01G36370, OPUNC09G03070, OPUNC12G09630, OPUNC11G13380, OPUNC11G10890, OPUNC02G28500, OPUNC12G10060, OPUNC04G20220, OPUNC05G19640, OPUNC12G08300, OPUNC06G12330, OPUNC01G10400, OPUNC09G00170, OPUNC08G15710, OPUNC03G07220, OPUNC09G05750, OPUNC04G22900, OPUNC03G30000,
OPUNC02G31940, OPUNC04G04650, OPUNC04G02630, OPUNC06G08360, OPUNC02G00010, OPUNC04G08510, OPUNC07G14780, OPUNC11G11180, OPUNC05G00450, OPUNC09G04440, OPUNC09G09890, OPUNC06G05050, OPUNC05G04880, OPUNC04G19960, OPUNC09G09360, OPUNC05G22180, OPUNC01G35770, OPUNC01G17020, OPUNC10G14440, OPUNC03G25660, OPUNC01G25470, OPUNC05G14180, OPUNC01G27390, OPUNC01G09740, OPUNC11G05640

Regulon: OPUNC08G21890 targets
